A KEGG organism pathway
Organism: Talaromyces rugulosus (Eukaryotes > Fungi > Ascomycetes > Eurotiomycetes)
Genes are placed on KEGG's reference pathway by orthology. The organism may not use every step.

[Interactions and regulation (reference wiring, genes placed by orthology)]
Key: -> activation, -| inhibition, => induced expression, =| repressed expression, --- binding, -+- dissociation, ..> indirect effect, -/- lost interaction, ... state change.
TRUGW13939_05856 [HGS] --- TRUGW13939_04050 [TSG101]
TRUGW13939_06631 [RAN] --- TRUGW13939_03547 [XPO1]

[Genes]
TRUGW13939_06232: uncharacterized protein [K09578; EC 5.2.1.8]
TRUGW13939_05016: uncharacterized protein [K11648]
TRUGW13939_07667: uncharacterized protein [K15436]
TRUGW13939_02711: uncharacterized protein [K06062; EC 2.3.1.48]
TRUGW13939_03863: uncharacterized protein [K06062; EC 2.3.1.48]
TRUGW13939_02725: uncharacterized protein [K15183]
TRUGW13939_08045: uncharacterized protein [K15171]
TRUGW13939_00775: uncharacterized protein [K15172]
TRUGW13939_03547: uncharacterized protein [K14290]
TRUGW13939_06631: uncharacterized protein [K07936]
TRUGW13939_05856: uncharacterized protein [K12182]
TRUGW13939_04050: uncharacterized protein [K12183]
TRUGW13939_03256: uncharacterized protein [K12195]
TRUGW13939_03298: uncharacterized protein [K12194]
TRUGW13939_03445: uncharacterized protein [K12200]
TRUGW13939_03621: uncharacterized protein [K12196]

This pathway is Viral life cycle - HIV-1 - Talaromyces rugulosus.
KEGG pathway trg03250
Class: Genetic Information Processing > Information processing in viruses
